DTDP-L-rhamnose biosynthesis in Seongchinamella sediminis

Class: Carbohydrate biosynthesis. Proteins placed by automatic annotation (unreviewed entries).

Member: dTDP-4-dehydrorhamnose 3,5-epimerase (EC 5.1.3.13). Genes: rfbC (DWB85_09385, A0A3L7DY67)
  dTDP-4-dehydro-6-deoxy-alpha-D-glucose = dTDP-4-dehydro-beta-L-rhamnose [RHEA:16969]
Member: dTDP-4-dehydrorhamnose reductase (EC 1.1.1.133). Genes: DWB85_13340 (A0A3L7DWY2), rfbD (DWB85_09375, A0A3L7DY02)
  dTDP-beta-L-rhamnose + NADP(+) = dTDP-4-dehydro-beta-L-rhamnose + NADPH + H(+) [RHEA:21796]
